# Photosynthesis > photophosphorylation > photosystem II > photosynthetic acclimation > non-photochemical quenching (NPQ) > qE/qZ-type quenching > xanthophyll cycle > violaxanthin de-epoxidase (VDE)

Organism: Utricularia gibba
Source: MapMan bin assignment (PLAZA 5.0)

Genes assigned to this bin (1):
- unitig_46.g17980

Identifier: 1.1.1.5.3.1.2.1
Parent bin: Photosynthesis > photophosphorylation > photosystem II > photosynthetic acclimation > non-photochemical quenching (NPQ) > qE/qZ-type quenching > xanthophyll cycle
